Organism: Homo sapiens

Predicted complexes listed under this subunit:
1. [this subunit], CUSTOS, ESF1 [hu.MAP3]
2. DNAJC21, [this subunit], DDX55 [hu.MAP3]

Subunit: ABCF1